5-phospho-alpha-D-ribose 1-diphosphate biosynthesis in Leptospira bandrabouensis

Class: Metabolic intermediate biosynthesis. Proteins placed by automatic annotation (unreviewed entries).

Sub-pathway: 5-phospho-alpha-D-ribose 1-diphosphate from D-ribose 5-phosphate (route I)
Step 1 of 1: ribose-phosphate diphosphokinase (EC 2.7.6.1). Genes: prs (EHR08_03170, A0A6H3NYT7)
  D-ribose 5-phosphate + ATP = 5-phospho-alpha-D-ribose 1-diphosphate + AMP + H(+) [RHEA:15609]
